One subsystem of EMBL GEMs Dethiosulfovibrio peptidovorans DSM 11002, a genome-scale metabolic model of Dethiosulfovibrio peptidovorans DSM 11002: 4 reactions and 3 genes.
The model file names no subsystems; reactions are grouped by the subsystem or pathway that their identifiers have in BiGG, VMH, KEGG or MetaCyc, so a group may be only a fragment of its pathway.

1. Allantoinase, EC 3.5.2.5
   Allantoin + H2O -> Allantoate + H+  (cytosol)
   Genes: WP_005660111.1 or WP_005660125.1

2. Carbamate kinase, EC 2.7.2.2
   ATP + CO2 + Ammonium <-> ADP + Carbamoyl phosphate + 2 H+  (cytosol)
   Genes: WP_005660127.1

3. Nitrate reductase (Menaquinol-8) (periplasm), EC 1.7.99.4
   Menaquinol 8 [cytosol] + Nitrate [periplasm] -> Menaquinone 8 [cytosol] + H2O [periplasm] + Nitrite [periplasm]

4. Ureidoglycolate hydrolase, EC 3.5.3.19
   2 H+ + H2O + (-)-Ureidoglycolate -> CO2 + Glyoxylate + 2 Ammonium  (cytosol)

Subsystem: Nitrogen metabolism